L-homocysteine biosynthesis in Curtobacterium flaccumfaciens

Class: Amino-acid biosynthesis. Proteins placed by automatic annotation (unreviewed entries).

Sub-pathway: L-homocysteine from S-adenosyl-L-homocysteine
Step 1 of 1: adenosylhomocysteinase (EC 3.13.2.1). Genes: ahcY (EDF64_10252, A0A4R6DLM4)
  S-adenosyl-L-homocysteine + H2O = L-homocysteine + adenosine [RHEA:21708]
